NADPH repair (eukaryotes)

Organism: Rosa multiflora
Source: RmultifloraCyc enzyme list, placed on PMN pathways by enzyme name (computationally predicted pathway/genome database)

Reaction steps:
1. NADPH + H2O => (S)-NADPHX (RXN-20457; spontaneous)
   follows step 2
2. ATP + (S)-NADPHX => NADPH + ADP + phosphate + H+ (EC 4.2.1.93; RXN-13139)
   enzyme: ATP-dependent NADPH-hydrate dehydratase, encoded by RMU_SC0021105.1_G000002, RMU_SC0001333.1_G000001, RMU_SC0007543.1_G000003
   follows step 4
3. NADPH + H2O => (R)-NADPHX (RXN-20456; spontaneous)
4. (R)-NADPHX => (S)-NADPHX (EC 5.1.99.6; RXN-13142)
   enzyme: NADPHX epimerase, encoded by RMU_SC0007826.1_G000003, RMU_CO8471315.1_G000001

Genes (5): RMU_SC0021105.1_G000002, RMU_SC0001333.1_G000001, RMU_SC0007543.1_G000003, RMU_SC0007826.1_G000003, RMU_CO8471315.1_G000001

Identifier: PWY-8137
Pathway class: Generation of Precursor Metabolites and Energy
Expected taxonomic range: Eukaryota
References: PMID 21994945

Summary (from the reference record of this pathway):
NADPHX is a hydrated form of NADPH, where the hydroxyl group is attached at position 6 of the nicotinamide moiety. NAD(P)H spontaneously hydrates to both the (6S)- and (6R)- isomers. NADHX and NADPHX are inhibitors of several dehydrogenases [PMID 9851831] and it is thus important to eliminate them. This is achieved in eukaryotes by the combined action of two enzymes: EC 4.2.1.93, converts (S)-NADPHX back to NADPH at the expense of ATP. Since both (S)-NADPHX and (R)-NADPHX are formed, but the dehydratase can only dehydrate the S-form, a second enzyme, EC 5.1.99.6, epimerizes the R form to a 60:40 ratio of S/R forms [PMID 21994945]. In prokaryotes the two activities are catalyzed by a single bifunctional enzyme. The dehydratase activity of the prokaryotic enzyme is ADP-dependent, unlike the ATP-dependent eukaryotic enzyme [PMID 21994945] (see NADPH repair (prokaryotes)).
